Organism: Glycocaulis alkaliphilus 6B-8, genome GCF_004000605.1 (Alphaproteobacteria); 1 of 11 orthologous groups of one pathway present.

- EccA, AAA family ATPase, includes type VII secretion system ATPase EccA (COG1223): X907_RS02490 (WP_127565480.1, 336 aa)
Not found in this genome: EccB (COG6049), EccC (COG6062), EccE (COG6050), EspE (COG6052), EspF (COG6053), EspG (COG6054), EspH (COG6055), EspJ (COG6056), EspK (COG6057), EssA (COG6051)

Pathway or system: Type VII secretion system.
